Pathway: RNA polymerase - Enterococcus cecorum
KEGG pathway ecec03020
Organism: Enterococcus cecorum (Prokaryotes > Bacteria > Bacilli > Enterococcus)
The steps and any description are KEGG's general ones. This genome's genes are matched to them by orthology.
Class: Genetic Information Processing > Transcription

## Genes
rpoB (NCTC12421_02254): DNA-directed RNA polymerase subunit beta [K03043; EC 2.7.7.6]
rpoC (NCTC12421_02253): DNA-directed RNA polymerase subunit beta prime [K03046; EC 2.7.7.6]
rpoA (NCTC12421_00277): DNA-directed RNA polymerase subunit alpha [K03040; EC 2.7.7.6]
rpoZ (NCTC12421_02280): DNA-directed RNA polymerase subunit omega [K03060; EC 2.7.7.6]
rpoE (NCTC12421_00813): DNA-directed RNA polymerase subunit delta [K03048]
